Polypeptide chain elongation in Cyanobacterium aponinum PCC 10605

Class: Protein biosynthesis. Proteins placed by automatic annotation (unreviewed entries).

Other members. Genes: efp (Cyan10605_2578, K9Z640)
